CTP biosynthesis via salvage pathway in Candidatus Rickettsiella viridis

Class: Pyrimidine metabolism. Proteins placed by automatic annotation (unreviewed entries).

Sub-pathway: CTP from cytidine
Step 1 of 3: uridine/cytidine kinase (EC 2.7.1.48). Genes: udk (RVIR1_04390, A0A2Z5V3B9)
  uridine + ATP = UMP + ADP + H(+) [RHEA:16825]
  cytidine + ATP = CMP + ADP + H(+) [RHEA:24674]
